Organism: Mus musculus (translated from human by orthology)

Regulation collected from pathway and interaction resources:
- Binding partners, no direction known: Vps29 [HINT, IntAct; PMID 11102511, 16732284, 17891154, 26496610, 33961781, 35271311, 37172566]; Vps35 [DIP, HINT, HuRI, IntAct, Lit-BM-17; PMID 16732284, 17891154, 24747528, 11102511, 24152121, 24344282, 24980502, 26496610, 27889239, 33762348, 33961781, 35271311, 37172566, 15078903, 32296183, 26186194]

Target: Vps26a
Identifier: P40336
Protein name: Vacuolar protein sorting-associated protein 26A